Pathway: Starch and sucrose metabolism - Aureococcus anophagefferens
KEGG pathway aaf00500
Organism: Aureococcus anophagefferens (Eukaryotes > Protists > Stramenopiles > Pelagophytes)
Derived from the reference map by orthology, which does not show that the pathway is active here.
Class: Metabolism > Carbohydrate metabolism

Reactions
- D-Glucose 1-phosphate => UDP-glucose. UTP + D-Glucose 1-phosphate <=> Diphosphate + UDP-glucose (R00289, EC 2.7.7.9). Catalysed by UTP--glucose-1-phosphate uridylyltransferase: AURANDRAFT_25732.
- UDP-glucose => Amylose. UDP-glucose + Amylose <=> UDP + Amylose (R00292, EC 2.4.1.11, 2.4.1.242). Catalysed by glycogenin: AURANDRAFT_14575, AURANDRAFT_30369, AURANDRAFT_6116.
- D-Glucose 1-phosphate <=> D-Glucose 6-phosphate (R08639, EC 5.4.2.2). Catalysed by phosphoglucomutase: GPM (AURANDRAFT_24439), GPM2 (AURANDRAFT_25705).
- D-Glucose => D-Glucose 6-phosphate. ATP + D-Glucose <=> ADP + D-Glucose 6-phosphate (R00299, EC 2.7.1.2). Catalysed by glucokinase: AURANDRAFT_60266, AURANDRAFT_69984.
- alpha,alpha-Trehalose => D-Glucose. alpha,alpha-Trehalose + H2O <=> 2 D-Glucose (R00010, EC 3.2.1.28). Catalysed by alpha,alpha-trehalase: AURANDRAFT_70774.
- D-Glucose 6-phosphate <=> D-Fructose 6-phosphate (R00771, EC 5.3.1.9). Catalysed by glucose-6-phosphate isomerase: AURANDRAFT_52281, PGI (AURANDRAFT_69676), PGI2 (AURANDRAFT_69855).
- UDP-glucose + D-Glucose 6-phosphate => alpha,alpha'-Trehalose 6-phosphate. UDP-glucose + alpha-D-Glucose 6-phosphate <=> UDP + alpha,alpha'-Trehalose 6-phosphate (R02737, EC 2.4.1.15). Catalysed by trehalose 6-phosphate synthase: AURANDRAFT_28181; trehalose 6-phosphate synthase/phosphatase: AURANDRAFT_22806, AURANDRAFT_29889, TPP (AURANDRAFT_53568), AURANDRAFT_70085.
- alpha,alpha'-Trehalose 6-phosphate => alpha,alpha-Trehalose. alpha,alpha'-Trehalose 6-phosphate + H2O <=> alpha,alpha-Trehalose + Orthophosphate (R02778, EC 3.1.3.12). Catalysed by trehalose 6-phosphate phosphatase: AURANDRAFT_19820, AURANDRAFT_71903; trehalose 6-phosphate synthase/phosphatase: AURANDRAFT_22806, AURANDRAFT_29889, TPP, AURANDRAFT_70085.
- Cellobiose => D-Glucose. Cellobiose + H2O <=> 2 D-Glucose (R00306, EC 3.2.1.21). Catalysed by beta-glucosidase: AURANDRAFT_64764.
- Cellodextrin => Cellobiose + D-Glucose. Cellodextrin + (n-2) H2O <=> (n-2) D-Glucose + Cellobiose (R02887, EC 3.2.1.21). Catalysed by beta-glucosidase: AURANDRAFT_64764.
- D-Fructose => D-Fructose 6-phosphate. ATP + D-Fructose <=> ADP + D-Fructose 6-phosphate (R00760, EC 2.7.1.4). Catalysed by fructokinase: AURANDRAFT_69748.
- UDP-glucose => 1,3-beta-D-Glucan. UDP-glucose + 1,3-beta-D-Glucan <=> UDP + 1,3-beta-D-Glucan (R03118, EC 2.4.1.34). Catalysed by 1,3-beta-glucan synthase: AURANDRAFT_2915.
- 1,3-beta-D-Glucan => D-Glucose. 1,3-beta-D-Glucan + H2O <=> D-Glucose + 1,3-beta-D-Glucan (R00308, EC 3.2.1.58). Catalysed by glucan 1,3-beta-glucosidase: BGL1 (AURANDRAFT_52451).
- beta-D-Glucoside => D-Glucose. beta-D-Glucoside + H2O <=> D-Glucose + ROH (R03527, EC 3.2.1.21). Catalysed by beta-glucosidase: AURANDRAFT_64764.
